# Glyoxylate and dicarboxylate metabolism - Borreliella yangtzensis
KEGG pathway byn00630
Organism: Borreliella yangtzensis (Prokaryotes > Bacteria > Spirochaetota > Borreliella)
The steps and any description are KEGG's general ones. This genome's genes are matched to them by orthology.
Class: Metabolism > Carbohydrate metabolism

Reactions
Acetyl-CoA => Acetoacetyl-CoA. 2 Acetyl-CoA <=> CoA + Acetoacetyl-CoA (R00238, EC 2.3.1.9). Catalysed by acetyl-CoA C-acetyltransferase: QIA34_01100.
2-Phosphoglycolate => Glycolate. 2-Phosphoglycolate + H2O <=> Glycolate + Orthophosphate (R01334, EC 3.1.3.18). Catalysed by phosphoglycolate phosphatase: QIA34_03965.
Glycine => L-Serine. 5,10-Methylenetetrahydrofolate + Glycine + H2O <=> Tetrahydrofolate + L-Serine (R00945, EC 2.1.2.1). Catalysed by glycine hydroxymethyltransferase: glyA (QIA34_03555).
